Gast
Organism: Rattus norvegicus (translated from human by orthology)
Modification: phosphorylation
Evidence: text mining, prediction, high-throughput screens or automatic expansion of pathway diagrams; not curated as such by hand; the effect may be indirect
Protein name: Gastrin

Proteins and sites reported downstream:
- Pxn: Tyr31 [REACH, Sparser; PMID 29717112]; Tyr118 [REACH, Sparser; PMID 29717112]
- Sik1: Thr182 [REACH; PMID 25384047]
- Slc9a3: Ser552 [REACH, Sparser; PMID 23275470, 33921209]
- Stk11: Ser431 [REACH, Sparser; PMID 25384047]